L-tryptophan biosynthesis in Paenibacillus graminis

Class: Amino-acid biosynthesis. Proteins placed by automatic annotation (unreviewed entries).

Sub-pathway: L-tryptophan from chorismate
Step 1 of 5: anthranilate synthase (EC 4.1.3.27). Genes: trpE (PGRAT_20840, A0A089M7N0)
  chorismate + L-glutamine = anthranilate + pyruvate + L-glutamate + H(+) [RHEA:21732]
Step 2 of 5: anthranilate phosphoribosyltransferase (EC 2.4.2.18). Genes: trpD (PGRAT_20835, A0A089MBS2)
  N-(5-phospho-beta-D-ribosyl)anthranilate + diphosphate = 5-phospho-alpha-D-ribose 1-diphosphate + anthranilate [RHEA:11768]
Step 3 of 5: phosphoribosylanthranilate isomerase (EC 5.3.1.24). Genes: trpF (PGRAT_20825, A0A089MEB3)
  N-(5-phospho-beta-D-ribosyl)anthranilate = 1-(2-carboxyphenylamino)-1-deoxy-D-ribulose 5-phosphate [RHEA:21540]
Step 4 of 5: indole-3-glycerol-phosphate synthase (EC 4.1.1.48). Genes: trpC (PGRAT_20830, A0A089NL84)
  1-(2-carboxyphenylamino)-1-deoxy-D-ribulose 5-phosphate + H(+) = (1S,2R)-1-C-(indol-3-yl)glycerol 3-phosphate + CO2 + H2O [RHEA:23476]
Step 5 of 5: tryptophan synthase (EC 4.2.1.20). Genes: trpA (PGRAT_20815, A0A089M7M5), trpB (PGRAT_20820, A0A089M968)
  (1S,2R)-1-C-(indol-3-yl)glycerol 3-phosphate + L-serine = D-glyceraldehyde 3-phosphate + L-tryptophan + H2O [RHEA:10532]
